A KEGG organism pathway
Organism: Aequorivita marisscotiae (Prokaryotes > Bacteria > Bacteroidota > Aequorivita)
Genes are placed on KEGG's reference pathway by orthology. The organism may not use every step.
Only part of this genome's gene assignments is listed here.

## Reaction sequence 1 (genes listed for only part of it)
(1) 2-Oxoglutarate + Enzyme N6-(lipoyl)lysine => [Dihydrolipoyllysine-residue succinyltransferase] S-succinyldihydrolipoyllysine. Reaction R00621 then R03316 or R01700.
(2) [Dihydrolipoyllysine-residue succinyltransferase] S-succinyldihydrolipoyllysine <=> Succinyl-CoA + Enzyme N6-(dihydrolipoyl)lysine. Reaction R02570.
(3) Enzyme N6-(dihydrolipoyl)lysine <=> Enzyme N6-(lipoyl)lysine. Enzyme N6-(dihydrolipoyl)lysine + NAD+ <=> Enzyme N6-(lipoyl)lysine + NADH + H+ (R07618, EC 1.8.1.4). Catalysed by dihydrolipoyl dehydrogenase: lpdA (QCQ61_12830), lpdA (QCQ61_14180).
(4) Succinyl-CoA <=> Succinate. ATP + Succinate + CoA <=> ADP + Orthophosphate + Succinyl-CoA (R00405, EC 6.2.1.5). Catalysed by succinyl-CoA synthetase alpha subunit: sucD (QCQ61_12650); succinyl-CoA synthetase beta subunit: sucC (QCQ61_09220).
(5) Succinate <=> Fumarate. Reaction R02164.
(6) Fumarate <=> (S)-Malate. (S)-Malate <=> Fumarate + H2O (R01082, EC 4.2.1.2). Catalysed by fumarate hydratase, class II: fumC (QCQ61_13940).
(7) (S)-Malate <=> Oxaloacetate. (S)-Malate + NAD+ <=> Oxaloacetate + NADH + H+ (R00342, EC 1.1.1.37). Catalysed by malate dehydrogenase: mdh (QCQ61_06925).

## Reaction sequence 2
(1) Pyruvate + Thiamin diphosphate => 2-(alpha-Hydroxyethyl)thiamine diphosphate. Pyruvate + Thiamin diphosphate <=> 2-(alpha-Hydroxyethyl)thiamine diphosphate + CO2 (R00014, EC 1.2.4.1). Catalysed by pyruvate dehydrogenase E1 component subunit alpha: pdhA (QCQ61_02580); pyruvate dehydrogenase E1 component subunit beta: QCQ61_02745.
(2) 2-(alpha-Hydroxyethyl)thiamine diphosphate + Enzyme N6-(lipoyl)lysine <=> [Dihydrolipoyllysine-residue acetyltransferase] S-acetyldihydrolipoyllysine + Thiamin diphosphate (R03270, EC 1.2.4.1). Catalysed by pyruvate dehydrogenase E1 component subunit alpha: pdhA; pyruvate dehydrogenase E1 component subunit beta: QCQ61_02745.
(3) [Dihydrolipoyllysine-residue acetyltransferase] S-acetyldihydrolipoyllysine <=> Acetyl-CoA + Enzyme N6-(dihydrolipoyl)lysine. Acetyl-CoA + Enzyme N6-(dihydrolipoyl)lysine <=> CoA + [Dihydrolipoyllysine-residue acetyltransferase] S-acetyldihydrolipoyllysine (R02569, EC 2.3.1.12). Catalysed by pyruvate dehydrogenase E2 component (dihydrolipoyllysine-residue acetyltransferase): QCQ61_02575.
- Alternative to steps 1-3: Pyruvate => Acetyl-CoA. Pyruvate + CoA + NAD+ <=> Acetyl-CoA + CO2 + NADH + H+ (R00209, EC 1.2.1.104). Catalysed by pyruvate dehydrogenase E1 component subunit alpha: pdhA; pyruvate dehydrogenase E1 component subunit beta: QCQ61_02745; dihydrolipoyl dehydrogenase: lpdA; pyruvate dehydrogenase E2 component (dihydrolipoyllysine-residue acetyltransferase): QCQ61_02575.
(4) Enzyme N6-(dihydrolipoyl)lysine <=> Enzyme N6-(lipoyl)lysine. Reaction R07618 (lpdA), as in step 3 of reaction sequence 1.

## Reaction sequence 3 (genes listed for only part of it)
(1) Oxaloacetate + Acetyl-CoA <=> Citrate. Reaction R00351.
(2) Citrate <=> Isocitrate. Citrate <=> cis-Aconitate + H2O (R01325, EC 4.2.1.3). Catalysed by aconitate hydratase A / 2-methylisocitrate dehydratase: QCQ61_00365. Then: Isocitrate <=> cis-Aconitate + H2O (R01900, EC 4.2.1.3). Catalysed by aconitate hydratase A / 2-methylisocitrate dehydratase: QCQ61_00365. Alternatively: Citrate <=> Isocitrate (R01324, EC 4.2.1.3). Catalysed by aconitate hydratase A / 2-methylisocitrate dehydratase: QCQ61_00365.
(3) Isocitrate => 2-Oxoglutarate. Reaction R01899 then R00268 or R00267 or R00709.

## Further reactions
- Oxaloacetate => Phosphoenolpyruvate. ATP + Oxaloacetate <=> ADP + Phosphoenolpyruvate + CO2 (R00341, EC 4.1.1.49). Catalysed by phosphoenolpyruvate carboxykinase (ATP): pckA (QCQ61_03345).

This pathway is Citrate cycle (TCA cycle) - Aequorivita marisscotiae.
KEGG pathway aequ00020
Class: Metabolism > Carbohydrate metabolism

The citrate cycle (TCA cycle, Krebs cycle) is an important aerobic pathway for the final steps of the oxidation of carbohydrates and fatty acids. The cycle starts with acetyl-CoA, the activated form of acetate, derived from glycolysis and pyruvate oxidation for carbohydrates and from beta oxidation of fatty acids. The two-carbon acetyl group in acetyl-CoA is transferred to the four-carbon compound of oxaloacetate to form the six-carbon compound of citrate. In a series of reactions two carbons in citrate are oxidized to CO2 and the reaction pathway supplies NADH for use in the oxidative phosphorylation and other metabolic processes. The pathway also supplies important precursor metabolites including 2-oxoglutarate. At the end of the cycle the remaining four-carbon part is transformed back to oxaloacetate. According to the genome sequence data, many organisms seem to lack genes for the full cycle, but contain genes for specific segments.

## Modules complete in this genome
- Citrate cycle, first carbon oxidation, oxaloacetate => 2-oxoglutarate (M00010)
- Citrate cycle, second carbon oxidation, 2-oxoglutarate => oxaloacetate (M00011)
- Gluconeogenesis, oxaloacetate => fructose-6P (M00003)
- Pyruvate oxidation, pyruvate => acetyl-CoA (M00307)
